One subsystem of Path2Models BMID000000140961, a genome-scale metabolic model of Burkholderia multivorans (strain ATCC 17616 / 249): 4 reactions and 10 genes.
The model assigns no subsystems; reactions are grouped by the KEGG pathway of their KEGG reaction, so a group may be only a fragment of its pathway. Arrows are two-way because the pipeline did not curate directions.

1. Glutathione: 15-HPETE oxidoreductase, EC 1.11.1.9
   15(S)-HPETE(1-) + 2 glutathione <=> glutathione disulfide(2-) + H2O + 15(S)-HETE(1-)  (intracellular)
   Genes: Bmul_1242

2. Glutathione: 5-HPETE oxidoreductase, EC 1.11.1.9
   2 glutathione + 5(S)-HPTE <=> glutathione disulfide(2-) + H2O + 5-hydroxy-6E,8Z,11Z,14Z-icosatetraenoate  (intracellular)
   Genes: Bmul_1242

3. (5-Glutamyl)-peptide:amino-acid 5-glutamyltransferase, EC 2.3.2.2
   H(+) + an L-amino acid + leukotriene C4 <=> 5-L-glutamyl amino acid + leukotriene D4  (intracellular)
   Genes: Bmul_0422 or Bmul_0624 or Bmul_4414 or Bmul_5335 or MetaCyc_GIYO_4091_MONOMER or MetaCyc_GIYO_2634_MONOMER or MetaCyc_GIYO_2831_MONOMER or MetaCyc_GIYO_6163_MONOMER

4. R05055, EC 2.3.2.-, 2.3.2.2, 3.4.13.19, 3.4.14.6
   H2O + leukotriene D4 <=> leukotriene E4(1-) + glycine  (intracellular)
   Genes: MetaCyc_GIYO_4967_MONOMER

Genes: Bmul_1242, Bmul_0422, Bmul_0624, Bmul_4414, Bmul_5335, MetaCyc_GIYO_4091_MONOMER, MetaCyc_GIYO_2634_MONOMER, MetaCyc_GIYO_2831_MONOMER, MetaCyc_GIYO_6163_MONOMER, MetaCyc_GIYO_4967_MONOMER

Subsystem: Arachidonic acid metabolism